Organism: Clostridium fermenticellae. Proteins placed by automatic annotation (unreviewed entries).

Sub-pathway: phenylpyruvate from prephenate
Step 1 of 1: prephenate dehydratase (EC 4.2.1.51); chorismate mutase (EC 5.4.99.5). Genes: D4Z93_07895 (A0A386H3Z8)
  prephenate + H(+) = 3-phenylpyruvate + CO2 + H2O [RHEA:21648]
  chorismate = prephenate [RHEA:13897]

Pathway: L-phenylalanine biosynthesis (amino-acid biosynthesis) in Clostridium fermenticellae.
